Organism: Pelagibacterium lacus. Proteins placed by automatic annotation (unreviewed entries).

Sub-pathway: XMP from IMP
Step 1 of 1: IMP dehydrogenase (EC 1.1.1.205). Genes: guaB (DVH29_13230, A0A369W0F2)
  IMP + NAD(+) + H2O = XMP + NADH + H(+) [RHEA:11708]

Pathway: XMP biosynthesis via de novo pathway (purine metabolism) in Pelagibacterium lacus.
